Organism: Actinidia chinensis
Source: MapMan bin assignment (PLAZA 5.0)

Genes assigned to this bin (3):
- Actinidia35932
- Actinidia09361
- Actinidia07672

MapMan bin: Protein modification > targeting peptide maturation > plastid > carboxy-terminal processing peptidase (CtpA)
Identifier: 18.11.3.3
Parent bin: Protein modification > targeting peptide maturation > plastid
